A KEGG organism pathway
Organism: Alternaria dauci (Eukaryotes > Fungi > Ascomycetes > Dothideomycetes)
The steps and any description are KEGG's general ones. This genome's genes are matched to them by orthology.

[Interactions and regulation (reference wiring, genes placed by orthology)]
* ACET3X_005512 binds ACET3X_000240.
* ACET3X_000240 binds ACET3X_004124.
* The complex of ACET3X_005512 + ACET3X_000240 + ACET3X_004124 inhibits the complex of ACET3X_007986 + ACET3X_001839 + ACET3X_000814 + ACET3X_008233 by phosphorylation.
* The complex of ACET3X_005512 + ACET3X_000240 + ACET3X_004124 activates ACET3X_002613.
* ACET3X_002613 activates ACET3X_002636.
* ACET3X_002636 inhibits the complex of ACET3X_007986 + ACET3X_001839 + ACET3X_000814 + ACET3X_008233 by dephosphorylation.
* ACET3X_007986 activates ACET3X_001839.
* ACET3X_001839 binds ACET3X_008233 and ACET3X_000814.
* ACET3X_000814 binds ACET3X_008233.
* ACET3X_005081 activates 1-Phosphatidyl-D-myo-inositol by phosphorylation.
* ACET3X_008375 indirectly activates ACET3X_006022.
* ACET3X_008375 activates ACET3X_004857.
* ACET3X_004857 activates ACET3X_006022.
* ACET3X_000513 activates ACET3X_006022.
* ACET3X_000513 inhibits the complex of ACET3X_006022 + Phosphatidylethanolamine.
* ACET3X_007599 activates ACET3X_006022.

[Genes]
* ACET3X_005081 (96085403): phosphatidylinositol 3-kinase [K00914; EC 2.7.1.137]
* ACET3X_002636 (96082958): serine/threonine-protein phosphatase 2A catalytic subunit [K04382; EC 3.1.3.16]
* ACET3X_000240 (96080562): serine/threonine-protein kinase mTOR [K07203; EC 2.7.11.1]
* ACET3X_005512 (96085834): regulatory associated protein of mTOR [K07204]
* ACET3X_004124 (96084446): target of rapamycin complex subunit LST8 [K08266]
* ACET3X_007986 (96088308): serine/threonine-protein kinase ULK2 [K08269; EC 2.7.11.1]
* ACET3X_000814 (96081136): autophagy-related protein 11 [K08330]
* ACET3X_001839 (96082161): autophagy-related protein 13 [K08331]
* ACET3X_002594 (96082916): phosphoinositide-3-kinase, regulatory subunit 4 [K08333; EC 2.7.11.1]
* ACET3X_006417 (96086739): beclin [K08334]
* ACET3X_007599 (96087921): ubiquitin-like modifier-activating enzyme ATG7 [K08337]
* ACET3X_008375 (96088697): autophagy-related protein 5 [K08339]
* ACET3X_006022 (96086344): GABA(A) receptor-associated protein [K08341]
* ACET3X_000513 (96080835): cysteine protease ATG4 [K08342; EC 3.4.22.-]
* ACET3X_004857 (96085179): ubiquitin-like-conjugating enzyme ATG3 [K08343]
* ACET3X_002613 (96082935): immunoglobulin-binding protein 1 [K17606]
* ACET3X_007074 (96087396): autophagy-related protein 2 [K17906]
* ACET3X_007394 (96087716): autophagy-related protein 9 [K17907]
* ACET3X_002716 (96083038): autophagy-related protein 18 [K17908]
* ACET3X_008233 (96088555): autophagy-related protein 101 [K19730]

The pathway described above: Autophagy - other - Alternaria dauci
KEGG pathway adac04136
Class: Cellular Processes > Transport and catabolism

Autophagy is a degradative pathway for the removal of cytoplasmic materials in eukaryotic cells, and is characterized by the formation of a double-membrane structure called the autophagosome, either in a housekeeping capacity or during stress and senescence. The process of autophagy could be divided into several stages: induction, vesicle nucleation, elongation and closure, and fusion and digestion. Most essential autophagic machineries are conserved throughout eukaryotes (see map04140 for animals and map04138 for fungi). This map is for other eukaryotes including plants and protists, where autophagy related genes (ATGs) play similar roles in the life cycle. However, autophagy has been relatively less studied in lower eukaryotes.
